A KEGG organism pathway
Organism: Anaerocolumna cellulosilytica (Prokaryotes > Bacteria > Clostridia > Anaerocolumna)
Genes are placed on KEGG's reference pathway by orthology. The organism may not use every step.

[Reactions]
  Parapyruvate => Pyruvate. Parapyruvate <=> 2 Pyruvate (R00008, EC 4.1.3.17). Catalysed by 4-hydroxy-4-methyl-2-oxoglutarate aldolase: acsn021_08370.
  (S)-3-Hydroxybutanoyl-CoA => Acetoacetyl-CoA. (S)-3-Hydroxybutanoyl-CoA + NADP+ <=> Acetoacetyl-CoA + NADPH + H+ (R01976, EC 1.1.1.157). Catalysed by 3-hydroxybutyryl-CoA dehydrogenase: acsn021_37530.
  Acetoacetyl-CoA => Acetyl-CoA. 2 Acetyl-CoA <=> CoA + Acetoacetyl-CoA (R00238, EC 2.3.1.9). Catalysed by acetyl-CoA C-acetyltransferase: atoB (acsn021_01210).
  Glutaconyl-1-CoA => Crotonoyl-CoA. Glutaconyl-1-CoA <=> Crotonoyl-CoA + CO2 (R03028, EC 1.3.8.6, 7.2.4.5). Catalysed by carboxybiotin decarboxylase: acsn021_26680, acsn021_39950; glutaconyl-CoA/methylmalonyl-CoA decarboxylase subunit gamma: acsn021_26690; glutaconyl-CoA/methylmalonyl-CoA decarboxylase subunit delta: acsn021_26700.
  4-Carboxy-4-hydroxy-2-oxoadipate <=> Oxaloacetate + Pyruvate (R00350, EC 4.1.3.17). Catalysed by 4-hydroxy-4-methyl-2-oxoglutarate aldolase: acsn021_08370.

This pathway is Benzoate degradation - Anaerocolumna cellulosilytica.
KEGG pathway acel00362
Class: Metabolism > Xenobiotics biodegradation and metabolism
